L-isoleucine biosynthesis in Streptantibioticus cattleyicolor NRRL 8057 = DSM 46488

Class: Amino-acid biosynthesis. Proteins placed by automatic annotation (unreviewed entries).

Sub-pathway: 2-oxobutanoate from pyruvate
Step 1 of 3: (R)-citramalate synthase (EC 2.3.3.21). Genes: SCATT_43490 (F8JSJ5)
  pyruvate + acetyl-CoA + H2O = (3R)-citramalate + CoA + H(+) [RHEA:19045]

Sub-pathway: L-isoleucine from 2-oxobutanoate
Step 1 of 4: acetolactate synthase (EC 2.2.1.6). Genes: SCATT_43240 (F8JSH2), SCATT_43230 (G8WSY9)
  2 pyruvate + H(+) = (2S)-2-acetolactate + CO2 [RHEA:25249]
Step 2 of 4: ketol-acid reductoisomerase (NADP(+)) (EC 1.1.1.86); ketol-acid reductoisomerase [NAD(P)(+)] (EC 1.1.1.383). Genes: ilvC (SCATT_43260, F8JSH3)
  (2R)-2,3-dihydroxy-3-methylbutanoate + NADP(+) = (2S)-2-acetolactate + NADPH + H(+) [RHEA:22068]
  (2R,3R)-2,3-dihydroxy-3-methylpentanoate + NADP(+) = (S)-2-ethyl-2-hydroxy-3-oxobutanoate + NADPH + H(+) [RHEA:13493]
Step 3 of 4: dihydroxy-acid dehydratase (EC 4.2.1.9). Genes: ilvD (SCATT_25870, G8WWS1)
  (2R)-2,3-dihydroxy-3-methylbutanoate = 3-methyl-2-oxobutanoate + H2O [RHEA:24809]
  (2R,3R)-2,3-dihydroxy-3-methylpentanoate = (S)-3-methyl-2-oxopentanoate + H2O [RHEA:27694]
Step 4 of 4: branched-chain-amino-acid transaminase (EC 2.6.1.42). Genes: ilvE (SCATT_26820, F8K3D8)
  L-valine + 2-oxoglutarate = 3-methyl-2-oxobutanoate + L-glutamate [RHEA:24813]
  L-leucine + 2-oxoglutarate = 4-methyl-2-oxopentanoate + L-glutamate [RHEA:18321]
  L-isoleucine + 2-oxoglutarate = (S)-3-methyl-2-oxopentanoate + L-glutamate [RHEA:24801]
Step 4 of 4: branched-chain-amino-acid transaminase (EC 2.6.1.42). Genes: SCATT_43430 (F8JSI9)
  L-valine + 2-oxoglutarate = 3-methyl-2-oxobutanoate + L-glutamate [RHEA:24813]
  L-isoleucine + 2-oxoglutarate = (S)-3-methyl-2-oxopentanoate + L-glutamate [RHEA:24801]
  L-leucine + 2-oxoglutarate = 4-methyl-2-oxopentanoate + L-glutamate [RHEA:18321]
